Propanoate metabolism in Candidatus Methanomethylophilus alvus / Methanoculleus sp. CAG:1088 (metagenomic species pangenome msp_1018)
Subsystem of Gut microbiome atlas model msp_1018, a genome-scale metabolic model of Candidatus Methanomethylophilus alvus / Methanoculleus sp. CAG:1088 (metagenomic species pangenome msp_1018). It holds 5 reactions.
The model file names no subsystems; reactions are grouped by the subsystem or pathway that their identifiers have in BiGG, VMH, KEGG or MetaCyc, so a group may be only a fragment of its pathway.

reaction | equation | compartment | EC | gene rule | PMID
rxn00675: Propinol adenylate:CoA ligase (AMP-forming) | CoA + Propionyladenylate -> AMP + Propionyl-CoA | cytosol | 6.2.1.1, 6.2.1.17 | - | -
rxn14178: 2-oxobutanoate:ferredoxin 2-oxidoreductase (CoA-propanoylating) | CoA + 2-Oxobutyrate + 2 Oxidizedferredoxin <-> CO2 + 2 H+ + Propionyl-CoA + 2 Reducedferredoxin | cytosol | 1.2.7.1, 1.2.7.2 | - | -
rxn00985: ATP:acetate phosphotransferase | ADP + Propionyl phosphate -> ATP + H+ + Propionate | cytosol | 2.7.2.1, 2.7.2.15 | - | -
rxn00986: Propanoate:CoA ligase (AMP-forming) | PPi + Propionyladenylate -> ATP + H+ + Propionate | cytosol | 6.2.1.1, 6.2.1.17 | - | -
rxn01710: Propane-1,3-diol:NAD+ 1-oxidoreductase | NADH + H+ + Propanal -> NAD + Optal | cytosol | 1.1.1.202 | - | -